Organism: Penicillium brasilianum. Proteins placed by automatic annotation (unreviewed entries).

Sub-pathway: betaine aldehyde from choline (monooxygenase route)
Step 1 of 1: choline monooxygenase (EC 1.14.15.7). Genes: PMG11_02749 (A0A0F7TKZ2), PMG11_07626 (A0A0F7TQE9), PMG11_08165 (A0A0F7TS86), PMG11_09776 (A0A0F7TX30), PMG11_03754 (A0A0F7VG86)
  choline + 2 reduced [2Fe-2S]-[ferredoxin] + O2 + 2 H(+) = betaine aldehyde hydrate + 2 oxidized [2Fe-2S]-[ferredoxin] + H2O [RHEA:17769]

Pathway: betaine biosynthesis via choline pathway (amine and polyamine biosynthesis) in Penicillium brasilianum.
